L-lysine degradation via saccharopine pathway in Xanthomonas campestris pv. campestris str. ATCC 33913

Class: Amino-acid degradation. Proteins placed by automatic annotation (unreviewed entries).

Sub-pathway: glutaryl-CoA from L-lysine
Step 6 of 6: dihydrolipoyllysine-residue succinyltransferase (EC 2.3.1.61). Genes: sucB (XCC1486, Q8PAJ7)
  N(6)-[(R)-dihydrolipoyl]-L-lysyl-[protein] + succinyl-CoA = N(6)-[(R)-S(8)-succinyldihydrolipoyl]-L-lysyl-[protein] + CoA [RHEA:15213]
